A KEGG organism pathway
Organism: Halopiger xanaduensis (Prokaryotes > Archaea > Methanobacteriota > Halopiger)
Derived from the reference map by orthology, which does not show that the pathway is active here.

[Reactions]
L-Selenocysteine => L-Alanine + Hydrogen selenide. L-Selenocysteine + Reduced acceptor <=> Hydrogen selenide + L-Alanine + Acceptor (R03599, EC 4.4.1.16). Catalysed by cysteine desulfurase / selenocysteine lyase: Halxa_0152, Halxa_1285, Halxa_2085.
Se-Methyl-L-selenocysteine => Methaneselenol. Se-Methyl-L-selenocysteine + H2O <=> Pyruvate + Ammonia + Methaneselenol (R09366, EC 4.4.1.1). Catalysed by cystathionine gamma-lyase: Halxa_0671, Halxa_4076.
Selenohomocysteine => L-Selenomethionine. Selenohomocysteine + 5-Methyltetrahydropteroyltri-L-glutamate <=> L-Selenomethionine + Tetrahydropteroyltri-L-glutamate (R09365, EC 2.1.1.14). Catalysed by 5-methyltetrahydropteroyltriglutamate--homocysteine methyltransferase: Halxa_0632, Halxa_4065, Halxa_4066.
L-Selenomethionine => Methaneselenol. L-Selenomethionine + H2O <=> Methaneselenol + Ammonia + 2-Oxobutanoate (R04770, EC 4.4.1.1). Catalysed by cystathionine gamma-lyase: Halxa_0671, Halxa_4076.
L-Selenomethionine => Selenomethionyl-tRNA(Met). ATP + L-Selenomethionine + tRNA(Met) <=> AMP + Diphosphate + Selenomethionyl-tRNA(Met) (R04773, EC 6.1.1.10). Catalysed by methionyl-tRNA synthetase: Halxa_3905.
Selenite => Hydrogen selenide. Hydrogen selenide + 3 NADP+ + 3 H2O <=> Selenite + 3 NADPH + 5 H+ (R03596, EC 1.8.1.9). Catalysed by thioredoxin reductase (NADPH): Halxa_0088, Halxa_0090, Halxa_0613, Halxa_1309, Halxa_2150, Halxa_3946, Halxa_4186, Halxa_4220.
Methylselenic acid => Methaneselenol. 2 NADPH + 2 H+ + Methylselenic acid <=> 2 NADP+ + 2 H2O + Methaneselenol (R09372, EC 1.8.1.9). Catalysed by thioredoxin reductase (NADPH): Halxa_0088, Halxa_0090, Halxa_0613, Halxa_1309, Halxa_2150, Halxa_3946, Halxa_4186, Halxa_4220.

The pathway described above: Selenocompound metabolism - Halopiger xanaduensis
KEGG pathway hxa00450
Class: Metabolism > Metabolism of other amino acids
